Pathway: Tryptophan metabolism - Rhodopirellula baltica
KEGG pathway rba00380
Organism: Rhodopirellula baltica (Prokaryotes > Bacteria > Planctomycetota > Rhodopirellula)
Genes are placed on KEGG's reference pathway by orthology. The organism may not use every step.
Class: Metabolism > Amino acid metabolism

## Reactions
  3-Hydroxyanthranilate => Cinnavalininate. 2 3-Hydroxyanthranilate + 4 Oxygen <=> Cinnavalininate + 2 Superoxide + 2 Hydrogen peroxide + 2 H+ (R02670, EC 1.11.1.21, 1.11.1.6). Catalysed by catalase: katA (RB4376); catalase-peroxidase: perA (RB3010).
  Indole-3-acetaldehyde => Indole-3-acetate. Indole-3-acetaldehyde + NAD+ + H2O <=> Indole-3-acetate + NADH + H+ (R02678, EC 1.2.1.3). Catalysed by aldehyde dehydrogenase (NAD+): RB10172, RB683.
  2-Oxoadipate => Glutaryl-CoA. 2-Oxoadipate + CoA + NAD+ <=> Glutaryl-CoA + CO2 + NADH + H+ (R01933, EC 1.2.1.-). Catalysed by dihydrolipoyl dehydrogenase: lpd (RB1231), dldH (RB2718); 2-oxoglutarate dehydrogenase E2 component (dihydrolipoamide succinyltransferase): sucB (RB9215).
  Crotonoyl-CoA => (S)-3-Hydroxybutanoyl-CoA. (S)-3-Hydroxybutanoyl-CoA <=> Crotonoyl-CoA + H2O (R03026, EC 4.2.1.17). Catalysed by 3-hydroxyacyl-CoA dehydrogenase / enoyl-CoA hydratase / 3-hydroxybutyryl-CoA epimerase / enoyl-CoA isomerase: faoA (RB1092).
  (S)-3-Hydroxybutanoyl-CoA => Acetoacetyl-CoA. (S)-3-Hydroxybutanoyl-CoA + NAD+ <=> Acetoacetyl-CoA + NADH + H+ (R01975, EC 1.1.1.35). Catalysed by 3-hydroxyacyl-CoA dehydrogenase / enoyl-CoA hydratase / 3-hydroxybutyryl-CoA epimerase / enoyl-CoA isomerase: faoA.
  5-Hydroxyindoleacetaldehyde => 5-Hydroxyindoleacetate. 5-Hydroxyindoleacetaldehyde + NAD+ + H2O <=> 5-Hydroxyindoleacetate + H+ + NADH (R04903, EC 1.2.1.3). Catalysed by aldehyde dehydrogenase (NAD+): RB10172, RB683.
